L-valine degradation in Cucumis melo

Class: Amino-acid degradation. Proteins placed by automatic annotation (unreviewed entries).

Member: 3-hydroxyisobutyrate dehydrogenase (EC 1.1.1.31). Genes: LOC103488390 (A0A1S3BBY5)
  3-hydroxy-2-methylpropanoate + NAD(+) = 2-methyl-3-oxopropanoate + NADH + H(+) [RHEA:17681]
